Glycine biosynthesis in Micrococcus endophyticus

Class: Amino-acid biosynthesis. Proteins placed by automatic annotation (unreviewed entries).

Sub-pathway: glycine from L-serine
Step 1 of 1: glycine hydroxymethyltransferase (EC 2.1.2.1). Genes: glyA (HDA33_001456, A0A7W9JKF3)
  (6R)-5,10-methylene-5,6,7,8-tetrahydrofolate + glycine + H2O = (6S)-5,6,7,8-tetrahydrofolate + L-serine [RHEA:15481]
